Organism: Pseudomonas putida. Proteins placed by automatic annotation (unreviewed entries).

Sub-pathway: acetoacetate from (S)-3-hydroxy-3-methylglutaryl-CoA
Step 1 of 1: hydroxymethylglutaryl-CoA lyase (EC 4.1.3.4). Genes: KF715C_ch30250 (A0A1L7NDQ6)
  (3S)-3-hydroxy-3-methylglutaryl-CoA = acetoacetate + acetyl-CoA [RHEA:24404]

Pathway: (S)-3-hydroxy-3-methylglutaryl-CoA degradation (metabolic intermediate metabolism) in Pseudomonas putida.
